Organism: Acinetobacter pragensis. Proteins placed by automatic annotation (unreviewed entries).

Sub-pathway: heme O from protoheme
Step 1 of 1: heme o synthase (EC 2.5.1.141). Genes: cyoE (AZH43_10235, A0A151Y3D9)
  heme b + (2E,6E)-farnesyl diphosphate + H2O = Fe(II)-heme o + diphosphate [RHEA:28070]

Pathway: heme O biosynthesis (porphyrin-containing compound metabolism) in Acinetobacter pragensis.
